A KEGG organism pathway
Organism: Acinetobacter equi (Prokaryotes > Bacteria > other Gammaproteobacteria > Acinetobacter)
The steps and any description are KEGG's general ones. This genome's genes are matched to them by orthology.

Reaction sequence 1:
Step 1: Benzoate => (1R,6S)-1,6-Dihydroxycyclohexa-2,4-diene-1-carboxylate. Benzoate + NADH + H+ + Oxygen <=> (1R,6S)-1,6-Dihydroxycyclohexa-2,4-diene-1-carboxylate + NAD+ (R05621, EC 1.14.12.10). Catalysed by benzoate/toluate 1,2-dioxygenase subunit alpha: AOY20_11300; benzoate/toluate 1,2-dioxygenase subunit beta: AOY20_11295; benzoate/toluate 1,2-dioxygenase reductase component: AOY20_11290.
Step 2: (1R,6S)-1,6-Dihydroxycyclohexa-2,4-diene-1-carboxylate => Catechol. (1R,6S)-1,6-Dihydroxycyclohexa-2,4-diene-1-carboxylate + NAD+ <=> Catechol + NADH + CO2 + H+ (R00813, EC 1.3.1.25). Catalysed by dihydroxycyclohexadiene carboxylate dehydrogenase: AOY20_11285.
Step 3: New starting compound: Toluate => cis-1,2-Dihydroxy-4-methylcyclohexa-3,5-diene-1-carboxylate. Toluate + Oxygen + NADH + H+ <=> cis-1,2-Dihydroxy-4-methylcyclohexa-3,5-diene-1-carboxylate + NAD+ (R05290, EC 1.14.12.-). Catalysed by benzoate/toluate 1,2-dioxygenase subunit alpha: AOY20_11300; benzoate/toluate 1,2-dioxygenase subunit beta: AOY20_11295; benzoate/toluate 1,2-dioxygenase reductase component: AOY20_11290.
Step 4: cis-1,2-Dihydroxy-4-methylcyclohexa-3,5-diene-1-carboxylate => 4-Methylcatechol. cis-1,2-Dihydroxy-4-methylcyclohexa-3,5-diene-1-carboxylate + NAD+ <=> 4-Methylcatechol + CO2 + NADH + H+ (R05292, EC 1.3.1.67). Catalysed by dihydroxycyclohexadiene carboxylate dehydrogenase: AOY20_11285.
Step 5: New starting compound: o-Toluate => 1,2-Dihydroxy-6-methylcyclohexa-3,5-dienecarboxylate. o-Toluate + Oxygen + NADH + H+ <=> 1,2-Dihydroxy-6-methylcyclohexa-3,5-dienecarboxylate + NAD+ (R05428, EC 1.14.12.-). Catalysed by benzoate/toluate 1,2-dioxygenase subunit alpha: AOY20_11300; benzoate/toluate 1,2-dioxygenase subunit beta: AOY20_11295; benzoate/toluate 1,2-dioxygenase reductase component: AOY20_11290.
Step 6: 1,2-Dihydroxy-6-methylcyclohexa-3,5-dienecarboxylate => 2,3-Dihydroxytoluene. 1,2-Dihydroxy-6-methylcyclohexa-3,5-dienecarboxylate + NAD+ <=> 2,3-Dihydroxytoluene + NADH + CO2 + H+ (R05314, EC 1.3.1.68). Catalysed by dihydroxycyclohexadiene carboxylate dehydrogenase: AOY20_11285.
Step 7: New starting compound: m-Methylbenzoate => 1,6-Dihydroxy-5-methylcyclohexa-2,4-dienecarboxylate. m-Methylbenzoate + NADH + Oxygen + H+ <=> 1,6-Dihydroxy-5-methylcyclohexa-2,4-dienecarboxylate + NAD+ (R05665, EC 1.14.12.-). Catalysed by benzoate/toluate 1,2-dioxygenase subunit alpha: AOY20_11300; benzoate/toluate 1,2-dioxygenase subunit beta: AOY20_11295; benzoate/toluate 1,2-dioxygenase reductase component: AOY20_11290.
Step 8: 1,6-Dihydroxy-5-methylcyclohexa-2,4-dienecarboxylate => 2,3-Dihydroxytoluene. 1,6-Dihydroxy-5-methylcyclohexa-2,4-dienecarboxylate + NAD+ <=> 2,3-Dihydroxytoluene + CO2 + NADH + H+ (R05309, EC 1.3.1.-). Catalysed by dihydroxycyclohexadiene carboxylate dehydrogenase: AOY20_11285.

Further reactions:
  2-Hydroxy-2,4-pentadienoate => 4-Hydroxy-2-oxopentanoate. 2-Hydroxy-2,4-pentadienoate + H2O <=> 4-Hydroxy-2-oxopentanoate (R02601, EC 4.2.1.80). Catalysed by 2-keto-4-pentenoate hydratase: AOY20_01985.
  4-Hydroxy-2-oxopentanoate => Pyruvate + Acetaldehyde. Acetaldehyde + Pyruvate <=> 4-Hydroxy-2-oxopentanoate (R00750, EC 4.1.3.39). Catalysed by 4-hydroxy-2-oxovalerate/4-hydroxy-2-oxohexanoate aldolase: AOY20_01975.
  Acetaldehyde <=> Acetyl-CoA. Acetaldehyde + CoA + NAD+ <=> Acetyl-CoA + NADH + H+ (R00228, EC 1.2.1.10). Catalysed by acetaldehyde/propanal dehydrogenase: AOY20_01980.
  2-Hydroxy-5-methyl-cis,cis-muconic semialdehyde => 2-Hydroxy-cis-hex-2,4-dienoate. 2-Hydroxy-5-methyl-cis,cis-muconic semialdehyde + H2O <=> Formate + 2-Hydroxy-cis-hex-2,4-dienoate (R05865, EC 3.7.1.9). Catalysed by 2-hydroxymuconate-semialdehyde hydrolase: AOY20_01960.
  4-Hydroxy-2-oxohexanoic acid => Pyruvate + Propanal. Propanal + Pyruvate <=> 4-Hydroxy-2-oxohexanoic acid (R05298, EC 4.1.3.43). Catalysed by 4-hydroxy-2-oxovalerate/4-hydroxy-2-oxohexanoate aldolase: AOY20_01975.
  Propanal <=> Propanoyl-CoA. Propanal + NAD+ + CoA <=> Propanoyl-CoA + NADH + H+ (R09097, EC 1.2.1.87). Catalysed by acetaldehyde/propanal dehydrogenase: AOY20_01980.
  Toluate => cis-1,2-Dihydroxy-4-methylcyclohexa-3,5-diene-1-carboxylate. Toluate + Oxygen + NADPH + H+ <=> cis-1,2-Dihydroxy-4-methylcyclohexa-3,5-diene-1-carboxylate + NADP+ (R05291, EC 1.14.12.-). Catalysed by benzoate/toluate 1,2-dioxygenase subunit alpha: AOY20_11300; benzoate/toluate 1,2-dioxygenase subunit beta: AOY20_11295; benzoate/toluate 1,2-dioxygenase reductase component: AOY20_11290.
  cis-1,2-Dihydroxy-4-methylcyclohexa-3,5-diene-1-carboxylate => 4-Methylcatechol. cis-1,2-Dihydroxy-4-methylcyclohexa-3,5-diene-1-carboxylate + NADP+ <=> 4-Methylcatechol + CO2 + NADPH + H+ (R05293, EC 1.3.1.67). Catalysed by dihydroxycyclohexadiene carboxylate dehydrogenase: AOY20_11285.

Compounds on the reference map, across all species:
Pyruvate; Acetyl-CoA; Acetaldehyde; Propanoyl-CoA; Propanal; 2-Hydroxy-2,4-pentadienoate; Toluate; 2,3-Dihydroxytoluene; 4-Hydroxy-2-oxopentanoate; 2-Hydroxy-6-keto-2,4-heptadienoate; p-Cymene; p-Cumic alcohol; 4-Isopropylbenzaldehyde; p-Cumate; cis-2,3-Dihydroxy-2,3-dihydro-p-cumate; 2,3-Dihydroxy-p-cumate; 2-Hydroxy-3-carboxy-6-oxo-7-methylocta-2,4-dienoate; 2-Hydroxy-6-oxo-7-methylocta-2,4-dienoate; 1,6-Dihydroxy-5-methylcyclohexa-2,4-dienecarboxylate; cis-1,2-Dihydroxy-4-methylcyclohexa-3,5-diene-1-carboxylate; 4-Methylcatechol; 1,2-Dihydroxy-6-methylcyclohexa-3,5-dienecarboxylate; p-Xylene; 4-Methylbenzyl alcohol; p-Tolualdehyde; 2-Hydroxy-5-methyl-cis,cis-muconic semialdehyde; 4-Hydroxy-2-oxohexanoic acid; m-Xylene; 3-Methylbenzaldehyde; m-Methylbenzoate; o-Xylene; 2-Methylbenzyl alcohol; 2-Methylbenzaldehyde; o-Toluate; 3-Methylbenzyl alcohol; 2-Hydroxy-5-methyl-cis,cis-muconate; 2-Oxo-5-methyl-cis-muconate; 2-Hydroxy-cis-hex-2,4-dienoate

This pathway is Xylene degradation - Acinetobacter equi.
KEGG pathway aei00622
Class: Metabolism > Xenobiotics biodegradation and metabolism

Modules complete in this genome:
  Benzoate degradation, benzoate => catechol / methylbenzoate => methylcatechol (M00551)

Related pathways:
  Glycolysis / Gluconeogenesis; Citrate cycle (TCA cycle); Toluene degradation; Propanoate metabolism
